Sulfur metabolism in Staphylococcus cohnii subsp cohnii 532
Subsystem of AGORA2 Staphylococcus cohnii subsp cohnii 532, a genome-scale metabolic model of Staphylococcus cohnii subsp cohnii 532, version 2.01. It holds 3 reactions and 8 genes.

- 3 H2O + Hydrogen sulfide + 3 NADP+ ⇌ 5 H+ + 3 NADPH + Sulfite in the cytosol. sulfite reductase (NADPH2) (EC 1.8.2.2), encoded by (Staphylococcus_cohnii_subsp_cohnii_532__.RAST.CDS.793 or Staphylococcus_cohnii_subsp_cohnii_532__.RAST.CDS.781) and Staphylococcus_cohnii_subsp_cohnii_532__.RAST.CDS.780.
- H2O + Phosphoadenosine phosphosulfate + Reduced thioredoxin → AMP + 2 H+ + phosphate + Sulfite + Oxidized thioredoxin in the cytosol. AMP,sulfite:thioredoxin-disulfide oxidoreductase(adenosine-5-phosphosulfate-forming) (EC 1.8.4.10), encoded by Staphylococcus_cohnii_subsp_cohnii_532__.RAST.CDS.782 and Staphylococcus_cohnii_subsp_cohnii_532__.RAST.CDS.782.
- H+ + NADPH + Oxidized thioredoxin ⇌ NADP+ + Reduced thioredoxin in the cytosol. Thioredoxin reductase (EC 1.8.1.9), encoded by Staphylococcus_cohnii_subsp_cohnii_532__.RAST.CDS.1026 or Staphylococcus_cohnii_subsp_cohnii_532__.RAST.CDS.1854 or Staphylococcus_cohnii_subsp_cohnii_532__.RAST.CDS.1491 or Staphylococcus_cohnii_subsp_cohnii_532__.RAST.CDS.472.

Genes: Staphylococcus_cohnii_subsp_cohnii_532__.RAST.CDS.782, Staphylococcus_cohnii_subsp_cohnii_532__.RAST.CDS.793, Staphylococcus_cohnii_subsp_cohnii_532__.RAST.CDS.781, Staphylococcus_cohnii_subsp_cohnii_532__.RAST.CDS.780, Staphylococcus_cohnii_subsp_cohnii_532__.RAST.CDS.1026, Staphylococcus_cohnii_subsp_cohnii_532__.RAST.CDS.1854, Staphylococcus_cohnii_subsp_cohnii_532__.RAST.CDS.1491, Staphylococcus_cohnii_subsp_cohnii_532__.RAST.CDS.472